A KEGG organism pathway
Organism: Pseudomonas shahriarae (Prokaryotes > Bacteria > other Gammaproteobacteria > Pseudomonas)
The steps and any description are KEGG's general ones. This genome's genes are matched to them by orthology.

Genes:
* ddlA (HU773_005030): D-alanine--D-alanine ligase [K01921; EC 6.3.2.4]
* HU773_023035: D-alanine--D-alanine ligase [K01921; EC 6.3.2.4]
* alr (HU773_000030): alanine racemase [K01775; EC 5.1.1.1]
* HU773_023065: UDP-N-acetylmuramoyl-tripeptide--D-alanyl-D-alanine ligase [K01929; EC 6.3.2.10]
* mraY (HU773_023060): phospho-N-acetylmuramoyl-pentapeptide-transferase [K01000; EC 2.7.8.13]
* murG (HU773_023045): undecaprenyldiphospho-muramoylpentapeptide beta-N-acetylglucosaminyltransferase [K02563; EC 2.4.1.227]

The pathway described above: Vancomycin resistance - Pseudomonas shahriarae
KEGG pathway pshh01502
Class: Human Diseases > Drug resistance: antimicrobial

Vancomycin (VCM) is a glycopeptide antibiotic agent that inhibits the synthesis of peptidolgycan in the production of bacterial cell walls. It is active in most Gram-positive bacteria and acts by binding to the D-Ala-D-Ala C-terminus of pentapeptide, thus blocking the addition of subunits to the peptidoglycan backbone. The resistance to VCM was first described among enterococci in the late 1980s in Europe. Subsequently, vancomycin-resistant enteococci (VRE) have been observed in many countries. The genes encoding resistance are carried on plasmids that can tranfer themselves from cell to cell and on tranponsons that can jump from plamids to the chromosome. Up to now, at least six resistance operon types are characterized, namely VanA, VanB, VanC, VanD, VanE and VanG. The VanA and VanB operons are detected on plasmids or in the chromosome, whereas the rest are found in the chromosome. In addition, Streptomyces, which is non-pathogenic, non-glycopeptide-producing actinomycete, also shows high-level resistance to VCM. In Streptomyces, novel genes (vanK and vanJ) are characterized with no counterparts found in the resistance clusters of pathogenic bacteria. The expression of vancomycin resistance pathway is induced by the VanS-VanR two component system, and D-Ala-D-Lac or D-Ala-D-Ser dipsipeptides are formed in place of D-Ala-D-Ala dipeptide. Thus, VCM cannot bind to pentadepsipeptide[D-Lac] or pentadepsipeptide[D-Ser]. The D-Ala-D-Lac variation shows high levels of resistance to VCM, especially in VanA type, wheras the D-Ala-D-Ser variation shows low levels of resistance. The modified pepidoglycan can interact with cross-linking enzymes (PBPs), thus cell wall is successfully formed.
